Coenzyme metabolism > prenylquinone biosynthesis > accessory protein activities
Allium sativum, MapMan bin assignment (PLAZA 5.0)

Identifier: 7.8.5
Parent bin: Coenzyme metabolism > prenylquinone biosynthesis
Child terms with annotated genes: Coenzyme metabolism > prenylquinone biosynthesis > accessory protein activities > accessory protein (COQ4) (1); Coenzyme metabolism > prenylquinone biosynthesis > accessory protein activities > ABC1-type kinase (COQ8) (1); Coenzyme metabolism > prenylquinone biosynthesis > accessory protein activities > accessory protein (COQ9) (1)

Coenzyme metabolism > prenylquinone biosynthesis > accessory protein activities > accessory protein (COQ4) (1):
- Asa1G02034

Coenzyme metabolism > prenylquinone biosynthesis > accessory protein activities > ABC1-type kinase (COQ8) (1):
- Asa2G00570

Coenzyme metabolism > prenylquinone biosynthesis > accessory protein activities > accessory protein (COQ9) (1):
- Asa3G00912
